# Secondary metabolism > terpenoids > methylerythritol phosphate (MEP) pathway

Organism: Zoysia japonica ssp. nagirizaki
Source: MapMan bin assignment (PLAZA 5.0)

Secondary metabolism > terpenoids > methylerythritol phosphate (MEP) pathway > 1-deoxy-d-xylulose 5-phosphate import (2):
Zjn_sc00001.1.g02440.1.sm.mkhc, Zjn_sc00105.1.g00330.1.sm.mk

Secondary metabolism > terpenoids > methylerythritol phosphate (MEP) pathway > 1-deoxy-D-xylulose 5-phosphate synthase (DXS) (4):
Zjn_sc00012.1.g03980.1.sm.mk, Zjn_sc00025.1.g01560.1.am.mk, Zjn_sc00030.1.g01890.1.am.mk, Zjn_sc00051.1.g00710.1.am.mk

Secondary metabolism > terpenoids > methylerythritol phosphate (MEP) pathway > 1-deoxy-D-xylulose 5-phosphate reductase (DXR) (2):
Zjn_sc00005.1.g08190.1.sm.mkhc, Zjn_sc00043.1.g01020.1.sm.mkhc

Secondary metabolism > terpenoids > methylerythritol phosphate (MEP) pathway > 4-diphosphocytidyl-2-C-methyl-D-erythritol synthase (1):
Zjn_sc00034.1.g04830.1.am.mkhc

Secondary metabolism > terpenoids > methylerythritol phosphate (MEP) pathway > 4-diphosphocytidyl-2-C-methyl-D-erythritol kinase (1):
- Zjn_sc00009.1.g09330.1.sm.mkhc

Secondary metabolism > terpenoids > methylerythritol phosphate (MEP) pathway > 2-C-methyl-D-erythritol 2,4-cyclodiphosphate synthase (1):
Zjn_sc00022.1.g05420.1.sm.mk

Secondary metabolism > terpenoids > methylerythritol phosphate (MEP) pathway > 4-hydroxy-3-methylbut-2-enyl diphosphate reductase (1):
Zjn_sc00013.1.g03350.1.sm.mkhc

Identifier: 9.1.2
Parent bin: Secondary metabolism > terpenoids
Child terms with annotated genes: Secondary metabolism > terpenoids > methylerythritol phosphate (MEP) pathway > 1-deoxy-d-xylulose 5-phosphate import (2); Secondary metabolism > terpenoids > methylerythritol phosphate (MEP) pathway > 1-deoxy-D-xylulose 5-phosphate synthase (DXS) (4); Secondary metabolism > terpenoids > methylerythritol phosphate (MEP) pathway > 1-deoxy-D-xylulose 5-phosphate reductase (DXR) (2); Secondary metabolism > terpenoids > methylerythritol phosphate (MEP) pathway > 4-diphosphocytidyl-2-C-methyl-D-erythritol synthase (1); Secondary metabolism > terpenoids > methylerythritol phosphate (MEP) pathway > 4-diphosphocytidyl-2-C-methyl-D-erythritol kinase (1); Secondary metabolism > terpenoids > methylerythritol phosphate (MEP) pathway > 2-C-methyl-D-erythritol 2,4-cyclodiphosphate synthase (1); Secondary metabolism > terpenoids > methylerythritol phosphate (MEP) pathway > 4-hydroxy-3-methylbut-2-enyl diphosphate reductase (1)
